# Arginine biosynthesis - Thiohalobacter sp. COW1
KEGG pathway thic00220
Organism: Thiohalobacter sp. COW1 (Prokaryotes > Bacteria > other Gammaproteobacteria > Thiohalobacter)
The steps and any description are KEGG's general ones. This genome's genes are matched to them by orthology.
Class: Metabolism > Amino acid metabolism

Ornithine biosynthesis, glutamate => ornithine (module M00028, complete in this genome)
1. L-Glutamate => N-Acetyl-L-glutamate. Acetyl-CoA + L-Glutamate <=> CoA + N-Acetyl-L-glutamate (R00259, EC 2.3.1.1). Catalysed by glutamate N-acetyltransferase / amino-acid N-acetyltransferase: argJ (TspCOW1_31600); amino-acid N-acetyltransferase: argA (TspCOW1_18530).
2. N-Acetyl-L-glutamate => N-Acetyl-L-glutamate 5-phosphate. ATP + N-Acetyl-L-glutamate <=> ADP + N-Acetyl-L-glutamate 5-phosphate (R02649, EC 2.7.2.8). Catalysed by acetylglutamate kinase: argB (TspCOW1_27650).
3. N-Acetyl-L-glutamate 5-phosphate => N-Acetyl-L-glutamate 5-semialdehyde. N-Acetyl-L-glutamate 5-semialdehyde + Orthophosphate + NADP+ <=> N-Acetyl-L-glutamate 5-phosphate + NADPH + H+ (R03443, EC 1.2.1.38). Catalysed by N-acetyl-gamma-glutamyl-phosphate reductase: argC (TspCOW1_30560).
4. N-Acetyl-L-glutamate 5-semialdehyde => N-Acetylornithine. N-Acetylornithine + 2-Oxoglutarate <=> N-Acetyl-L-glutamate 5-semialdehyde + L-Glutamate (R02283, EC 2.6.1.11). Catalysed by acetylornithine/N-succinyldiaminopimelate aminotransferase: argD (TspCOW1_32670).
5. N-Acetylornithine => L-Ornithine. N-Acetylornithine + H2O <=> Acetate + L-Ornithine (R00669, EC 3.5.1.16). Catalysed by acetylornithine deacetylase: TspCOW1_18520, TspCOW1_10280. Alternatively: N-Acetylornithine + L-Glutamate <=> L-Ornithine + N-Acetyl-L-glutamate (R02282, EC 2.3.1.35). Catalysed by glutamate N-acetyltransferase / amino-acid N-acetyltransferase: argJ.

Arginine biosynthesis, ornithine => arginine (module M00844, complete in this genome)
1. Carbamoyl phosphate + L-Ornithine => L-Citrulline. Carbamoyl phosphate + L-Ornithine <=> Orthophosphate + L-Citrulline (R01398, EC 2.1.3.3). Catalysed by ornithine carbamoyltransferase: argF (TspCOW1_32660).
2. L-Citrulline + L-Aspartate => N-(L-Arginino)succinate. ATP + L-Citrulline + L-Aspartate <=> AMP + Diphosphate + N-(L-Arginino)succinate (R01954, EC 6.3.4.5). Catalysed by argininosuccinate synthase: argG (TspCOW1_32600).
3. N-(L-Arginino)succinate => L-Arginine + Fumarate. N-(L-Arginino)succinate <=> Fumarate + L-Arginine (R01086, EC 4.3.2.1). Catalysed by argininosuccinate lyase: argH (TspCOW1_24190).

Ornithine-ammonia cycle (module M00978, partly present)
1. Ammonia => L-Glutamine. ATP + L-Glutamate + Ammonia <=> ADP + Orthophosphate + L-Glutamine (R00253, EC 6.3.1.2). Catalysed by glutamine synthetase: TspCOW1_25390.
2. L-Glutamine => Carbamoyl phosphate. 2 ATP + L-Glutamine + HCO3- + H2O <=> 2 ADP + Orthophosphate + L-Glutamate + Carbamoyl phosphate (R00575, EC 6.3.5.5). Catalysed by carbamoyl-phosphate synthase large subunit: carB (TspCOW1_09630); carbamoyl-phosphate synthase small subunit: carA (TspCOW1_09640).
3. Carbamoyl phosphate => L-Citrulline. Reaction R01398 (argF), as in step 1 of module M00844.
4. L-Citrulline => N-(L-Arginino)succinate. Reaction R01954 (argG), as in step 2 of module M00844.
5. N-(L-Arginino)succinate => L-Arginine. Reaction R01086 (argH), as in step 3 of module M00844.
6. L-Arginine => CO2 + Ammonia. Reaction R13308. No gene is listed for this step.

Further reactions
  N-Acetyl-L-citrulline => L-Citrulline. N-Acetyl-L-citrulline + H2O <=> Acetate + L-Citrulline (R09107, EC 3.5.1.16). Catalysed by acetylornithine deacetylase: TspCOW1_18520, TspCOW1_10280.
  L-Glutamate <=> Ammonia. L-Glutamate + NAD+ + H2O <=> 2-Oxoglutarate + Ammonia + NADH + H+ (R00243, EC 1.4.1.3). Catalysed by glutamate dehydrogenase (NAD(P)+): TspCOW1_23220.
  L-Glutamate <=> Ammonia. L-Glutamate + NADP+ + H2O <=> 2-Oxoglutarate + Ammonia + NADPH + H+ (R00248, EC 1.4.1.3, 1.4.1.4). Catalysed by glutamate dehydrogenase (NAD(P)+): TspCOW1_23220; glutamate dehydrogenase (NADP+): gdhA (TspCOW1_02800).
  L-Glutamine => Ammonia. L-Glutamine + H2O <=> L-Glutamate + Ammonia (R00256, EC 6.3.5.5). Catalysed by carbamoyl-phosphate synthase large subunit: carB; carbamoyl-phosphate synthase small subunit: carA.
  2-Oxoglutarate => L-Glutamate. L-Aspartate + 2-Oxoglutarate <=> Oxaloacetate + L-Glutamate (R00355, EC 2.6.1.1). Catalysed by aspartate aminotransferase: aspC (TspCOW1_04880).

Compounds on the reference map, across all species
CO2; Ammonia; L-Glutamate; 2-Oxoglutarate; L-Aspartate; L-Arginine; L-Glutamine; L-Ornithine; Urea; Fumarate; Carbamoyl phosphate; L-Citrulline; N-Acetylornithine; N-Acetyl-L-glutamate; Urea-1-carboxylate; N-Acetyl-L-glutamate 5-semialdehyde; N-(L-Arginino)succinate; N-Acetyl-L-glutamate 5-phosphate; N-Acetyl-L-citrulline; LysW-L-glutamate; LysW-L-glutamyl 5-phosphate; LysW-L-glutamate 5-semialdehyde; LysW-L-ornithine

Modules complete in this genome
  Ornithine biosynthesis, glutamate => ornithine (M00028)
  Arginine biosynthesis, ornithine => arginine (M00844)

Related pathways
  Citrate cycle (TCA cycle); Pyrimidine metabolism; Alanine, aspartate and glutamate metabolism; Arginine and proline metabolism; D-Amino acid metabolism; Nitrogen metabolism
